beta-Alanine metabolism - Sphingomonas daechungensis
KEGG pathway sdh00410
Organism: Sphingomonas daechungensis (Prokaryotes > Bacteria > Alphaproteobacteria > Sphingomonas)
Genes are placed on KEGG's reference pathway by orthology. The organism may not use every step.
Only part of this genome's gene assignments is listed here.
Class: Metabolism > Metabolism of other amino acids

Reactions:
* Propenoyl-CoA <=> 3-Hydroxypropionyl-CoA. 3-Hydroxypropionyl-CoA <=> Propenoyl-CoA + H2O (R03045, EC 4.2.1.17). Catalysed by enoyl-CoA hydratase: H9L15_07915.
* 3-Oxopropanoate => Acetyl-CoA. 3-Oxopropanoate + CoA + NAD+ <=> Acetyl-CoA + CO2 + NADH + H+ (R00705, EC 1.2.1.18, 1.2.1.27). Catalysed by malonate-semialdehyde dehydrogenase (acetylating) / methylmalonate-semialdehyde dehydrogenase: H9L15_02390.
* 3-Oxopropanoate => Acetyl-CoA. 3-Oxopropanoate + CoA + NADP+ <=> Acetyl-CoA + CO2 + NADPH + H+ (R00706, EC 1.2.1.18). Catalysed by malonate-semialdehyde dehydrogenase (acetylating) / methylmalonate-semialdehyde dehydrogenase: H9L15_02390.
* beta-Alanine => Pantothenate. ATP + (R)-Pantoate + beta-Alanine <=> AMP + Diphosphate + Pantothenate (R02473, EC 6.3.2.1). Catalysed by pantoate--beta-alanine ligase: H9L15_08365.
